Cationic antimicrobial peptide (CAMP) resistance - Bacteroides sp. CACC 737
KEGG pathway bace01503
Organism: Bacteroides sp. CACC 737 (Prokaryotes > Bacteria > Bacteroidota > Bacteroides)
Projected from a reference pathway through KEGG orthologs, so not all of it need apply to this organism.
Only part of this genome's gene assignments is listed here.
Class: Human Diseases > Drug resistance: antimicrobial

Interactions and regulation (reference wiring, genes placed by orthology)
* Key: -> activation, -| inhibition, => induced expression, =| repressed expression, --- binding, -+- dissociation, ..> indirect effect, -/- lost interaction, ... state change.
* H1A11_16410 [acrA]/H1A11_17420 [acrA] --- H1A11_06060 [tolC]/H1A11_13450 [tolC]
* lpxA -> KDO2-lipid A

Genes
* lpxA (H1A11_01185): UDP-N-acetylglucosamine acyltransferase [K00677; EC 2.3.1.129]
* H1A11_11315: N-acetylmuramoyl-L-alanine amidase [K01448; EC 3.5.1.28]
* H1A11_16410: efflux RND transporter periplasmic adaptor subunit [K03585]
* H1A11_17420: efflux RND transporter periplasmic adaptor subunit [K03585]
* H1A11_06060: TolC family protein [K12340]
* H1A11_13450: TolC family protein [K12340]
